Glycolysis / Gluconeogenesis - Parabacteroides vesiculifaciens ASD2025
KEGG pathway pves00010
Organism: Parabacteroides vesiculifaciens ASD2025
Projected from a reference pathway through KEGG orthologs, so not all of it need apply to this organism.
Only part of this genome's gene assignments is listed here.
Class: Metabolism > Carbohydrate metabolism

## Glycolysis, core module involving three-carbon compounds (module M00002, partly present)
Step 1: Glycerone phosphate <=> D-Glyceraldehyde 3-phosphate. D-Glyceraldehyde 3-phosphate <=> Glycerone phosphate (R01015, EC 5.3.1.1). Catalysed by triosephosphate isomerase (TIM): tpiA (ACPYIV_13950).
Step 2: D-Glyceraldehyde 3-phosphate <=> 3-Phospho-D-glyceroyl phosphate. D-Glyceraldehyde 3-phosphate + Orthophosphate + NAD+ <=> 3-Phospho-D-glyceroyl phosphate + NADH + H+ (R01061, EC 1.2.1.12). Catalysed by glyceraldehyde 3-phosphate dehydrogenase (phosphorylating): gap (ACPYIV_02300).
Step 3: 3-Phospho-D-glyceroyl phosphate <=> 3-Phospho-D-glycerate. Reaction R01512.
Step 4: 3-Phospho-D-glycerate <=> 2-Phospho-D-glycerate. 2-Phospho-D-glycerate <=> 3-Phospho-D-glycerate (R01518, EC 5.4.2.11). Catalysed by 2,3-bisphosphoglycerate-dependent phosphoglycerate mutase: gpmA (ACPYIV_08305).
Step 5: 2-Phospho-D-glycerate <=> Phosphoenolpyruvate. Reaction R00658.
Step 6: Phosphoenolpyruvate => Pyruvate. ATP + Pyruvate <=> ADP + Phosphoenolpyruvate (R00200, EC 2.7.1.40). Catalysed by pyruvate kinase: pyk (ACPYIV_18600).

## Further reactions
* D-Fructose 6-phosphate => D-Fructose 1,6-bisphosphate. ATP + D-Fructose 6-phosphate <=> ADP + D-Fructose 1,6-bisphosphate (R00756, EC 2.7.1.11). Catalysed by 6-phosphofructokinase 1: pfkA (ACPYIV_12075).
* Pyruvate <=> Acetyl-CoA. 2 Reduced ferredoxin + Acetyl-CoA + CO2 + 2 H+ <=> 2 Oxidized ferredoxin + Pyruvate + CoA (R01196, EC 1.2.7.1). Catalysed by pyruvate-ferredoxin/flavodoxin oxidoreductase: nifJ (ACPYIV_03960).
* Enzyme N6-(dihydrolipoyl)lysine <=> Enzyme N6-(lipoyl)lysine. Enzyme N6-(dihydrolipoyl)lysine + NAD+ <=> Enzyme N6-(lipoyl)lysine + NADH + H+ (R07618, EC 1.8.1.4). Catalysed by dihydrolipoyl dehydrogenase: lpdA (ACPYIV_06660), lpdA (ACPYIV_15815).
* Pyruvate <=> Phosphoenolpyruvate. ATP + Pyruvate + Orthophosphate <=> AMP + Phosphoenolpyruvate + Diphosphate (R00206, EC 2.7.9.1). Catalysed by pyruvate, orthophosphate dikinase: ppdK (ACPYIV_06055).

## Modules complete in this genome
* Pyruvate oxidation, pyruvate => acetyl-CoA (M00307)
